EMBL GEMs Spongiibacter tropicus DSM 19543: Folate biosynthesis
Organism: Spongiibacter tropicus DSM 19543
3 reactions and 2 genes.
The model file names no subsystems; reactions are grouped by the subsystem or pathway that their identifiers have in BiGG, VMH, KEGG or MetaCyc, so a group may be only a fragment of its pathway.

reaction | equation | compartment | EC | gene rule | PMID
Dihydroneopterin aldolase | Dihydroneopterin -> Glycolaldehyde + 2 Amino 4 hydroxy 6 hydroxymethyl 7 8 dihydropteridine | cytosol | - | - | -
Dihydropteroate synthase | 4-Aminobenzoate + 2 Amino 4 hydroxy 6 hydroxymethyl 7 8 dihydropteridine -> Dihydropteroate + H2O | cytosol | - | folP | -
PABB | Chorismate + Ammonium -> 4-amino-4-deoxychorismate + H2O | cytosol | 2.6.1.85 | pabB | -